Phosphatidylethanolamine biosynthesis in Streptomyces ferrugineus

Class: Phospholipid metabolism. Proteins placed by automatic annotation (unreviewed entries).

Sub-pathway: phosphatidylethanolamine from CDP-diacylglycerol
Step 2 of 2: phosphatidylserine decarboxylase (EC 4.1.1.65). Genes: psd (IM697_30300, A0A7M2SDK0)
  a 1,2-diacyl-sn-glycero-3-phospho-L-serine + H(+) = a 1,2-diacyl-sn-glycero-3-phosphoethanolamine + CO2 [RHEA:20828]
